[NiFe] hydrogenase maturation in Cereibacter sphaeroides 2.4.1

Class: Protein modification. Proteins placed by automatic annotation (unreviewed entries).

Member. Genes: hypF (RSP_0494, Q3J0L9)
  C-terminal L-cysteinyl-[HypE protein] + carbamoyl phosphate + ATP + H2O = C-terminal S-carboxamide-L-cysteinyl-[HypE protein] + AMP + phosphate + diphosphate + H(+) [RHEA:55636]
